# Solute transport > primary active transport > V-type ATPase complex > peripheral V1 subcomplex > subunit C

Organism: Triticum turgidum
Source: MapMan bin assignment (PLAZA 5.0)

Genes assigned to this bin (4):
TRITD5Bv1G101160, TRITD1Bv1G161120, TRITD1Av1G228990, TRITD1Bv1G226720

Identifier: 24.1.1.2.3
Parent bin: Solute transport > primary active transport > V-type ATPase complex > peripheral V1 subcomplex
